Type II secretion/Type IV pili in Acinetobacter baumannii ATCC 17978-VU

Genome GCF_001593425.2 (Gammaproteobacteria); 21 of 27 orthologous groups present.

- FimT, Type IV pilus assembly protein FimT or FimU (COG4970): AUO97_RS03200 (WP_000477155.1, 171 aa), AUO97_RS04855 (WP_001214058.1, 157 aa)
- GspC, Type II secretion system/type IV pili GspC/PulC/PilP protein, contains PDZ domain (COG3031): AUO97_RS08785 (WP_000870030.1, 278 aa)
- GspD, Type II/type III secretion systems/type IV pilus secretin GspD/PulD/PilQ/YscC/InvG/EscC/HrcC,GspD/ SctC family (COG1450): AUO97_RS08790 (WP_001196435.1, 758 aa)
- GspE, Type II secretion system/type IV pilus assembly ATPase GspE/PulE/PilB (COG2804): AUO97_RS00370 (WP_001020917.1, 585 aa), AUO97_RS09080 (WP_001274983.1, 570 aa), AUO97_RS10520 (WP_001166321.1, 496 aa)
- GspF, Type II secretion system/type IV pilus membrane platform protein GspF/PulF/PilC (COG1459): AUO97_RS09075 (WP_000279216.1, 408 aa), AUO97_RS09270 (WP_001112089.1, 401 aa)
- GspL, Type II secretion system/type IV pilus alignment protein GspL/PulL/PilM (COG4972): AUO97_RS04970 (WP_002014066.1, 352 aa)
- GspM, Type II secretion system/type IV pilus alignment protein GspM/PulM/PilN (COG3166): AUO97_RS04965 (WP_000201223.1, 213 aa)
- GspN, Type II secretion system protein GspN/PulN (COG6001): AUO97_RS08780 (WP_000730345.1, 247 aa)
- GspO, Type II secretion system/type IV prepilin peptidase GspO/PulO/PilD (COG1989): AUO97_RS19890 (WP_001152268.1, 286 aa)
- GspO, Type II secretion system/type IV prepilin peptidase GspO/PulO/PilD (COG2165): AUO97_RS09275 (WP_000865303.1, 193 aa), AUO97_RS15370 (WP_000841375.1, 184 aa), AUO97_RS15375 (WP_000836915.1, 126 aa)
- ComE, Type II secretion system/DNA uptake membrane channel ComE/HofQ (COG4796): AUO97_RS04950 (WP_001017031.1, 721 aa)
- PulJ, Type II secretion system protein PulJ/XcpW (COG4795): AUO97_RS15380 (WP_000594584.1, 233 aa)
- PilO, Type II secretion system/type IV pilus alignment protein PilO (COG3167): AUO97_RS04960 (WP_000076102.1, 246 aa)
- FimV, Type IV pilus assembly protein FimV (COG3170): AUO97_RS09565 (WP_000128075.1, 454 aa)
- PilA, Type IV pilus major pilin PilA (COG4969): AUO97_RS04900 (WP_000993723.1, 154 aa)
- PilE, Type IV pilus minor pilin/pseudopilin PilE (COG4968): AUO97_RS04825 (WP_000788346.1, 141 aa), AUO97_RS04830 (WP_001046417.1, 160 aa)
- PilF, Type IV pilus assembly pilotin PilF, contains TPR repeats (COG3063): AUO97_RS09930 (WP_179994561.1, 266 aa)
- PilT, Type IV pilus retraction ATPase PilT/PilU (COG2805): AUO97_RS08185 (WP_001103687.1, 429 aa), AUO97_RS11685 (WP_000355489.1, 345 aa)
- PilV, Type IV pilus minor pilin/pseudopilin PilV (COG4967): AUO97_RS04850 (WP_002194578.1, 186 aa)
- PilW, Type IV pilus minor pilin/pseudopilin PilW (COG4966): AUO97_RS04845 (WP_000079196.1, 333 aa)
- PilY1, Type IV pilus tip-associated adhesin PilY1 (COG3419): AUO97_RS04835 (WP_000768958.1, 1284 aa)
Not found in this genome: EpsS (COG6003), GspS (COG6002), PilJ (COG6004), PilX (COG4726), PilX2 (COG6006), PilY2 (COG6005)
